Organism: Pardalotus punctatus. Proteins placed by automatic annotation (unreviewed entries).

Member: 3-hydroxyacyl-[acyl-carrier-protein] dehydratase (EC 4.2.1.59); 3-oxoacyl-[acyl-carrier-protein] reductase (EC 1.1.1.100); beta-ketoacyl-[acyl-carrier-protein] synthase I (EC 2.3.1.41); [acyl-carrier-protein] S-malonyltransferase (EC 2.3.1.39); enoyl-[acyl-carrier-protein] reductase (NADPH, Re-specific) (EC 1.3.1.39); enoyl-[acyl-carrier-protein] reductase (EC 1.3.1.104); [acyl-carrier-protein] S-acetyltransferase (EC 2.3.1.38); oleoyl-[acyl-carrier-protein] hydrolase (EC 3.1.2.14). Genes: Fasn (PARPUN_R14246, A0A7L3I1Z2)
  a (3R)-hydroxyacyl-[ACP] = a (2E)-enoyl-[ACP] + H2O [RHEA:13097]
  (3R)-hydroxydecanoyl-[ACP] = (2E)-decenoyl-[ACP] + H2O [RHEA:41860]
  a (3R)-hydroxyacyl-[ACP] + NADP(+) = a 3-oxoacyl-[ACP] + NADPH + H(+) [RHEA:17397]
  a fatty acyl-[ACP] + malonyl-[ACP] + H(+) = a 3-oxoacyl-[ACP] + holo-[ACP] + CO2 [RHEA:22836]
  holo-[ACP] + malonyl-CoA = malonyl-[ACP] + CoA [RHEA:41792]
  tetradecanoyl-[ACP] + malonyl-[ACP] + H(+) = 3-oxohexadecanoyl-[ACP] + holo-[ACP] + CO2 [RHEA:41900]
  octanoyl-[ACP] + malonyl-[ACP] + H(+) = 3-oxodecanoyl-[ACP] + holo-[ACP] + CO2 [RHEA:41852]
  hexanoyl-[ACP] + malonyl-[ACP] + H(+) = 3-oxooctanoyl-[ACP] + holo-[ACP] + CO2 [RHEA:41836]
  dodecanoyl-[ACP] + malonyl-[ACP] + H(+) = 3-oxotetradecanoyl-[ACP] + holo-[ACP] + CO2 [RHEA:41884]
  decanoyl-[ACP] + malonyl-[ACP] + H(+) = 3-oxododecanoyl-[ACP] + holo-[ACP] + CO2 [RHEA:41868]
  butanoyl-[ACP] + malonyl-[ACP] + H(+) = 3-oxohexanoyl-[ACP] + holo-[ACP] + CO2 [RHEA:41820]
  a 2,3-saturated acyl-[ACP] + NADP(+) = a (2E)-enoyl-[ACP] + NADPH + H(+) [RHEA:22564]
  (3R)-hydroxyhexadecanoyl-[ACP] = (2E)-hexadecenoyl-[ACP] + H2O [RHEA:41908]
  (3R)-hydroxytetradecanoyl-[ACP] = (2E)-tetradecenoyl-[ACP] + H2O [RHEA:41892]
  (3R)-hydroxybutanoyl-[ACP] = (2E)-butenoyl-[ACP] + H2O [RHEA:41808]
  (2E)-butenoyl-[ACP] + NADPH + H(+) = butanoyl-[ACP] + NADP(+) [RHEA:41812]
  3-oxohexanoyl-[ACP] + NADPH + H(+) = (3R)-hydroxyhexanoyl-[ACP] + NADP(+) [RHEA:41824]
  hexadecanoyl-[ACP] + malonyl-[ACP] + H(+) = 3-oxooctadecanoyl-[ACP] + holo-[ACP] + CO2 [RHEA:41916]
  (3R)-hydroxyhexanoyl-[ACP] = (2E)-hexenoyl-[ACP] + H2O [RHEA:41828]
  3-oxodecanoyl-[ACP] + NADPH + H(+) = (3R)-hydroxydecanoyl-[ACP] + NADP(+) [RHEA:41856]
  3-oxooctanoyl-[ACP] + NADPH + H(+) = (3R)-hydroxyoctanoyl-[ACP] + NADP(+) [RHEA:41840]
  3-oxohexadecanoyl-[ACP] + NADPH + H(+) = (3R)-hydroxyhexadecanoyl-[ACP] + NADP(+) [RHEA:41904]
  (3R)-hydroxydodecanoyl-[ACP] = (2E)-dodecenoyl-[ACP] + H2O [RHEA:41876]
  3-oxobutanoyl-[ACP] + NADPH + H(+) = (3R)-hydroxybutanoyl-[ACP] + NADP(+) [RHEA:41804]
  (3R)-hydroxyoctanoyl-[ACP] = (2E)-octenoyl-[ACP] + H2O [RHEA:41844]
  holo-[ACP] + acetyl-CoA = acetyl-[ACP] + CoA [RHEA:41788]
  (2E)-hexenoyl-[ACP] + NADPH + H(+) = hexanoyl-[ACP] + NADP(+) [RHEA:41832]
  (2E)-hexadecenoyl-[ACP] + NADPH + H(+) = hexadecanoyl-[ACP] + NADP(+) [RHEA:41912]
  (2E)-octenoyl-[ACP] + NADPH + H(+) = octanoyl-[ACP] + NADP(+) [RHEA:41848]
  (3R)-hydroxyoctadecanoyl-[ACP] = (2E)-octadecenoyl-[ACP] + H2O [RHEA:41924]
  3-oxododecanoyl-[ACP] + NADPH + H(+) = (3R)-hydroxydodecanoyl-[ACP] + NADP(+) [RHEA:41872]
  hexadecanoyl-[ACP] + H2O = hexadecanoate + holo-[ACP] + H(+) [RHEA:41932]
  3-oxooctadecanoyl-[ACP] + NADPH + H(+) = (3R)-hydroxyoctadecanoyl-[ACP] + NADP(+) [RHEA:41920]
  (2E)-decenoyl-[ACP] + NADPH + H(+) = decanoyl-[ACP] + NADP(+) [RHEA:41864]
  (2E)-dodecenoyl-[ACP] + NADPH + H(+) = dodecanoyl-[ACP] + NADP(+) [RHEA:41880]
  acetyl-[ACP] + malonyl-[ACP] + H(+) = 3-oxobutanoyl-[ACP] + holo-[ACP] + CO2 [RHEA:41800]
  3-oxotetradecanoyl-[ACP] + NADPH + H(+) = (3R)-hydroxytetradecanoyl-[ACP] + NADP(+) [RHEA:41888]
  (2E)-octadecenoyl-[ACP] + NADPH + H(+) = octadecanoyl-[ACP] + NADP(+) [RHEA:41928]
  tetradecanoyl-[ACP] + H2O = tetradecanoate + holo-[ACP] + H(+) [RHEA:30123]
  (2E)-tetradecenoyl-[ACP] + NADPH + H(+) = tetradecanoyl-[ACP] + NADP(+) [RHEA:41896]
Member: [acyl-carrier-protein] S-malonyltransferase (EC 2.3.1.39). Genes: Mcat (PARPUN_R05854, A0A7L3IQI7)
  holo-[ACP] + malonyl-CoA = malonyl-[ACP] + CoA [RHEA:41792]
Member: very-long-chain (3R)-3-hydroxyacyl-CoA dehydratase (EC 4.2.1.134). Genes: Hacd2 (PARPUN_R12885, A0A7L3I315), Hacd4 (PARPUN_R03413, A0A7L3I9G1), Hacd3 (PARPUN_R13927, A0A7L3I9Z1), Hacd1 (PARPUN_R11842, A0A7L3IG29)
  a very-long-chain (3R)-3-hydroxyacyl-CoA = a very-long-chain (2E)-enoyl-CoA + H2O [RHEA:45812]
  (3R)-hydroxyhexadecanoyl-CoA = (2E)-hexadecenoyl-CoA + H2O [RHEA:39159]

Pathway: fatty acid biosynthesis (lipid metabolism) in Pardalotus punctatus.
